Organism: Stenotrophomonas terrae. Proteins placed by automatic annotation (unreviewed entries).

Member: ribonucleoside-diphosphate reductase (EC 1.17.4.1). Genes: ABB27_04330 (A0A0R0CMK6), ABB27_04335 (A0A0R0CY67)
  a 2'-deoxyribonucleoside 5'-diphosphate + [thioredoxin]-disulfide + H2O = a ribonucleoside 5'-diphosphate + [thioredoxin]-dithiol [RHEA:23252]

Pathway: DNA replication (genetic information processing) in Stenotrophomonas terrae.
